Dimethylallyl diphosphate biosynthesis in Pseudopedobacter saltans DSM 12145

Class: Isoprenoid biosynthesis. Proteins placed by automatic annotation (unreviewed entries).

Sub-pathway: dimethylallyl diphosphate from (2E)-4-hydroxy-3-methylbutenyl diphosphate
Step 1 of 1: 4-hydroxy-3-methylbut-2-enyl diphosphate reductase (EC 1.17.7.4). Genes: ispH (Pedsa_3839, F0S794)
  isopentenyl diphosphate + 2 oxidized [2Fe-2S]-[ferredoxin] + H2O = (2E)-4-hydroxy-3-methylbut-2-enyl diphosphate + 2 reduced [2Fe-2S]-[ferredoxin] + 2 H(+) [RHEA:24488]
  dimethylallyl diphosphate + 2 oxidized [2Fe-2S]-[ferredoxin] + H2O = (2E)-4-hydroxy-3-methylbut-2-enyl diphosphate + 2 reduced [2Fe-2S]-[ferredoxin] + 2 H(+) [RHEA:24825]

Not placed at a step:
Other members. Genes: Pedsa_1722 (F0S7L9)
